# RNA biosynthesis > transcriptional activation > PHD finger transcription factor

Organism: Cyanidioschyzon merolae
Source: MapMan bin assignment (Mercator4 X4, Ensembl Plants 39)

Genes assigned to this bin (1):
- CYME_CMR472C (hypothetical protein)

Identifier: 15.7.31
Parent bin: RNA biosynthesis > transcriptional activation
